# Glycosphingolipid biosynthesis - ganglio series - Paracoccidioides lutzii Pb01
KEGG pathway pbl00604
Organism: Paracoccidioides lutzii Pb01 (Eukaryotes > Fungi > Ascomycetes > Eurotiomycetes)
Projected from a reference pathway through KEGG orthologs, so not all of it need apply to this organism.
Only part of this genome's gene assignments is listed here.
Class: Metabolism > Glycan biosynthesis and metabolism

## Reactions
- GM2 => GM3. GM2 + H2O <=> GM3 + N-Acetyl-D-galactosamine (R06004, EC 3.2.1.52). Catalysed by hexosaminidase: PAAG_00268, PAAG_01136, PAAG_05380.
